MapMan bin: Multi-process regulation > phosphatidylinositol and inositol phosphate system > biosynthesis > inositol phosphate kinase activities > inositol pentakisphosphate kinase (IPK1)
Species: Secale cereale
Database: MapMan bin assignment (PLAZA 5.0)
Identifier: 27.5.1.5.1
Parent bin: Multi-process regulation > phosphatidylinositol and inositol phosphate system > biosynthesis > inositol phosphate kinase activities

Genes assigned to this bin (1):
- GWHGASIY011303
